Dimethylallyl diphosphate biosynthesis in Parafilimonas terrae

Class: Isoprenoid biosynthesis. Proteins placed by automatic annotation (unreviewed entries).

Other members. Genes: SAMN05444277_10374 (A0A1I5U547)
